D-alanine biosynthesis in Vagococcus carniphilus

Class: Amino-acid biosynthesis. Proteins placed by automatic annotation (unreviewed entries).

Sub-pathway: D-alanine from L-alanine
Step 1 of 1: alanine racemase (EC 5.1.1.1). Genes: CBF28_14930 (A0A430AMS6), CBF28_14200 (A0A430AQ72), CBF28_01895 (A0A430B7M1), CBF28_02890 (A0A430B838)
  L-alanine = D-alanine [RHEA:20249]
